Pathway: Purine metabolism - Parapusillimonas sp. JC17
KEGG pathway pajc00230
Organism: Parapusillimonas sp. JC17 (Prokaryotes > Bacteria > Betaproteobacteria > Parapusillimonas)
Projected from a reference pathway through KEGG orthologs, so not all of it need apply to this organism.
Only part of this genome's gene assignments is listed here.
Class: Metabolism > Nucleotide metabolism

De novo purine biosynthesis, PRPP + glutamine => IMP (module M00048, complete in this genome):
(1) 5-Phospho-alpha-D-ribose 1-diphosphate + L-Glutamine => 5-Phosphoribosylamine. 5-Phosphoribosylamine + Diphosphate + L-Glutamate <=> L-Glutamine + 5-Phospho-alpha-D-ribose 1-diphosphate + H2O (R01072, EC 2.4.2.14). Catalysed by amidophosphoribosyltransferase: purF (ACSBPU_10510).
(2) 5-Phosphoribosylamine => 5'-Phosphoribosylglycinamide. Reaction R04144.
(3) 5'-Phosphoribosylglycinamide => 5'-Phosphoribosyl-N-formylglycinamide. Reaction R04325 or R06974.
(4) 5'-Phosphoribosyl-N-formylglycinamide => 2-(Formamido)-N1-(5'-phosphoribosyl)acetamidine. ATP + 5'-Phosphoribosyl-N-formylglycinamide + L-Glutamine + H2O <=> ADP + Orthophosphate + 2-(Formamido)-N1-(5'-phosphoribosyl)acetamidine + L-Glutamate (R04463, EC 6.3.5.3). Catalysed by phosphoribosylformylglycinamidine synthase: purL (ACSBPU_09870).
(5) 2-(Formamido)-N1-(5'-phosphoribosyl)acetamidine => Aminoimidazole ribotide. ATP + 2-(Formamido)-N1-(5'-phosphoribosyl)acetamidine <=> ADP + Orthophosphate + Aminoimidazole ribotide (R04208, EC 6.3.3.1). Catalysed by phosphoribosylformylglycinamidine cyclo-ligase: purM (ACSBPU_05440).
(6) Aminoimidazole ribotide => 5-Carboxyamino-1-(5-phospho-D-ribosyl)imidazole. Reaction R07404.
(7) 5-Carboxyamino-1-(5-phospho-D-ribosyl)imidazole <=> 1-(5-Phospho-D-ribosyl)-5-amino-4-imidazolecarboxylate. Reaction R07405.
(8) 1-(5-Phospho-D-ribosyl)-5-amino-4-imidazolecarboxylate <=> 1-(5'-Phosphoribosyl)-5-amino-4-(N-succinocarboxamide)-imidazole. Reaction R04591.
(9) 1-(5'-Phosphoribosyl)-5-amino-4-(N-succinocarboxamide)-imidazole <=> 1-(5'-Phosphoribosyl)-5-amino-4-imidazolecarboxamide. 1-(5'-Phosphoribosyl)-5-amino-4-(N-succinocarboxamide)-imidazole <=> Fumarate + 1-(5'-Phosphoribosyl)-5-amino-4-imidazolecarboxamide (R04559, EC 4.3.2.2). Catalysed by adenylosuccinate lyase: purB (ACSBPU_13515).
(10) 1-(5'-Phosphoribosyl)-5-amino-4-imidazolecarboxamide => 1-(5'-Phosphoribosyl)-5-formamido-4-imidazolecarboxamide. 10-Formyltetrahydrofolate + 1-(5'-Phosphoribosyl)-5-amino-4-imidazolecarboxamide <=> Tetrahydrofolate + 1-(5'-Phosphoribosyl)-5-formamido-4-imidazolecarboxamide (R04560, EC 2.1.2.3). Catalysed by phosphoribosylaminoimidazolecarboxamide formyltransferase / IMP cyclohydrolase: purH (ACSBPU_16885).
(11) 1-(5'-Phosphoribosyl)-5-formamido-4-imidazolecarboxamide <=> IMP. IMP + H2O <=> 1-(5'-Phosphoribosyl)-5-formamido-4-imidazolecarboxamide (R01127, EC 3.5.4.10). Catalysed by phosphoribosylaminoimidazolecarboxamide formyltransferase / IMP cyclohydrolase: purH.

Adenine ribonucleotide biosynthesis, IMP => ADP,ATP (module M00049, complete in this genome):
(1) IMP => N6-(1,2-Dicarboxyethyl)-AMP. Reaction R01135.
(2) N6-(1,2-Dicarboxyethyl)-AMP => AMP. N6-(1,2-Dicarboxyethyl)-AMP <=> Fumarate + AMP (R01083, EC 4.3.2.2). Catalysed by adenylosuccinate lyase: purB.
(3) AMP <=> ADP. Reaction R00127 or R00333.
(4) ADP <=> ATP. ATP + NDP <=> ADP + Nucleoside triphosphate (R00331, EC 2.7.4.6). Catalysed by nucleoside-diphosphate kinase: ndk (ACSBPU_12260).

Guanine ribonucleotide biosynthesis, IMP => GDP,GTP (module M00050, partly present):
(1) IMP => Xanthosine 5'-phosphate. Reaction R01130.
(2) Xanthosine 5'-phosphate => GMP. ATP + Xanthosine 5'-phosphate + Ammonia <=> AMP + Diphosphate + GMP (R01230, EC 6.3.5.2). Catalysed by GMP synthase (glutamine-hydrolysing): guaA (ACSBPU_09885). Alternatively: ATP + Xanthosine 5'-phosphate + L-Glutamine + H2O <=> AMP + Diphosphate + GMP + L-Glutamate (R01231, EC 6.3.5.2). Catalysed by GMP synthase (glutamine-hydrolysing): guaA.
(3) GMP <=> GDP. Reaction R00332.
(4) GDP <=> GTP. ATP + GDP <=> ADP + GTP (R00330, EC 2.7.4.6). Catalysed by nucleoside-diphosphate kinase: ndk.

Further reactions:
- D-Ribose 5-phosphate => 5-Phospho-alpha-D-ribose 1-diphosphate. ATP + D-Ribose 5-phosphate <=> AMP + 5-Phospho-alpha-D-ribose 1-diphosphate (R01049, EC 2.7.6.1). Catalysed by ribose-phosphate pyrophosphokinase: ACSBPU_17905.
- dADP <=> dATP. ATP + dADP <=> ADP + dATP (R01137, EC 2.7.4.6). Catalysed by nucleoside-diphosphate kinase: ndk.
- dGDP <=> dGTP. ATP + dGDP <=> ADP + dGTP (R01857, EC 2.7.4.6). Catalysed by nucleoside-diphosphate kinase: ndk.
- N6-Succino-2-amino-2'-deoxyadenylate => dZMP. N6-Succino-2-amino-2'-deoxyadenylate <=> dZMP + Fumarate (R12851, EC 4.3.2.2). Catalysed by adenylosuccinate lyase: purB.
- dZDP => dZTP. dZDP + ATP <=> dZTP + ADP (R12853, EC 2.7.4.6). Catalysed by nucleoside-diphosphate kinase: ndk.
- IDP <=> ITP. ATP + IDP <=> ADP + ITP (R00722, EC 2.7.4.6). Catalysed by nucleoside-diphosphate kinase: ndk.
- dIDP <=> dITP. ATP + dIDP <=> ADP + dITP (R03530, EC 2.7.4.6). Catalysed by nucleoside-diphosphate kinase: ndk.

Modules complete in this genome:
- De novo purine biosynthesis, PRPP + glutamine => IMP (M00048)
- Adenine ribonucleotide biosynthesis, IMP => ADP,ATP (M00049)
- PRPP biosynthesis, ribose-5P => PRPP (M00005)
